Organism: Gossypium hirsutum
Source: MapMan bin assignment (PLAZA 5.0)

Genes assigned to this bin (8):
Gohir.D10G091100, Gohir.D07G022300, Gohir.A08G248400, Gohir.A07G022108, Gohir.A10G097100, Gohir.D11G186800, Gohir.A11G179100, Gohir.D08G269400

MapMan bin: Phytohormone action > ethylene > perception and signal transduction > receptor regulatory factor (RTE/RTH)
Identifier: 11.5.2.2
Parent bin: Phytohormone action > ethylene > perception and signal transduction
